# RNA processing > organelle machinery > ribonuclease activities > exo-/endoribonuclease (RNase J)

Organism: Brassica rapa
Source: MapMan bin assignment (PLAZA 5.0)

Genes assigned to this bin (1):
- BraA06t25957Z

Identifier: 16.11.1.4
Parent bin: RNA processing > organelle machinery > ribonuclease activities
